Organism: Vagococcus entomophilus. Proteins placed by automatic annotation (unreviewed entries).

Sub-pathway: acetyl-CoA from acetate
Step 1 of 2: acetate kinase (EC 2.7.2.1). Genes: ackA (CBF30_07120, A0A430AGH5)
  acetate + ATP = acetyl phosphate + ADP [RHEA:11352]

Pathway: acetyl-CoA biosynthesis (metabolic intermediate biosynthesis) in Vagococcus entomophilus.
